MapMan bin: RNA processing > RNA homeostasis > Exosome complex > associated co-factor activities > regulatory cofactor (RIPR)
Species: Solanum lycopersicum
Database: MapMan bin assignment (MapMan store resource 539)
Identifier: 16.4.2.2.8
Parent bin: RNA processing > RNA homeostasis > Exosome complex > associated co-factor activities

Genes assigned to this bin (1):
- LOC101255214 (protein ECERIFERUM 16)
